S-adenosyl-L-methionine biosynthesis in Acinetobacter pseudolwoffii

Class: Amino-acid biosynthesis. Proteins placed by automatic annotation (unreviewed entries).

Sub-pathway: S-adenosyl-L-methionine from L-methionine
Step 1 of 1: methionine adenosyltransferase (EC 2.5.1.6). Genes: metK (F906_01477, N9KQT7)
  L-methionine + ATP + H2O = S-adenosyl-L-methionine + phosphate + diphosphate [RHEA:21080]
